Organism: Mycolicibacterium llatzerense. Proteins placed by automatic annotation (unreviewed entries).

Member: ribonucleoside-diphosphate reductase (EC 1.17.4.1). Genes: TL10_07245 (A0A0D1J7Z3), TL10_07330 (A0A0D1J803)
  a 2'-deoxyribonucleoside 5'-diphosphate + [thioredoxin]-disulfide + H2O = a ribonucleoside 5'-diphosphate + [thioredoxin]-dithiol [RHEA:23252]

Pathway: DNA replication (genetic information processing) in Mycolicibacterium llatzerense.
